PCDHGA9: predicted functional interactions
Reactome functional interaction network. Organism: Homo sapiens.

- PCDHGA9 has a predicted functional interaction (classifier score) with PCDHGA12 (0.89), PCDHGA4 (0.94).